Pathway: Mismatch repair - Aeromonas schubertii
KEGG pathway asr03430
Organism: Aeromonas schubertii (Prokaryotes > Bacteria > other Gammaproteobacteria > Aeromonas)
Derived from the reference map by orthology, which does not show that the pathway is active here.
Only part of this genome's gene assignments is listed here.
Class: Genetic Information Processing > Replication and repair

Genes:
  sbcB (WL1483_2751): exodeoxyribonuclease I [K01141; EC 3.1.11.1]
  ligA (WL1483_3467): NAD-dependent DNA ligase LigA [K01972; EC 6.5.1.2]
  dnaE (WL1483_3375): DNA polymerase III subunit alpha [K02337; EC 2.7.7.7]
  dnaN (WL1483_915): DNA polymerase III subunit beta [K02338; EC 2.7.7.7]
  holC (WL1483_695): DNA polymerase III subunit chi [K02339; EC 2.7.7.7]
  holA (WL1483_463): DNA polymerase III subunit delta [K02340; EC 2.7.7.7]
  WL1483_3585: DNA polymerase III subunit delta' [K02341; EC 2.7.7.7]
  dnaQ (WL1483_3199): DNA polymerase III subunit epsilon [K02342; EC 2.7.7.7]
  WL1483_412: DNA polymerase III subunit epsilon [K02342; EC 2.7.7.7]
  dnaX (WL1483_3420): DNA polymerase III, subunits gamma and tau [K02343; EC 2.7.7.7]
  WL1483_1173: hypothetical protein [K02344; EC 2.7.7.7]
  ssb (WL1483_2168): single-strand DNA-binding protein [K03111]
  mutS (WL1483_3922): DNA mismatch repair protein MutS [K03555]
  mutL (WL1483_4266): DNA mismatch repair protein MutL [K03572]
  mutH (WL1483_1940): DNA mismatch repair protein MutH [K03573]
  xseA (WL1483_1349): exodeoxyribonuclease VII large subunit [K03601; EC 3.1.11.6]
  xseB (WL1483_1247): exodeoxyribonuclease VII small subunit [K03602; EC 3.1.11.6]
  uvrD (WL1483_3357): DNA helicase II [K03657; EC 5.6.2.4]
  dam (WL1483_2411): DNA adenine methylase [K06223; EC 2.1.1.72]
  recJ (WL1483_2388): single-stranded-DNA-specific exonuclease [K07462; EC 3.1.-.-]
